Organism: Plasmodium falciparum

Inferred computationally, by protein orthology, from the curated human pathway; names of forms and residue numbers follow that pathway's proteins.

Steps (the source gives no order):

Step 1: 2-acyl LPE is acylated to PE by LPEAT
2-acyl LPE [endoplasmic reticulum membrane] + acyl-CoA [cytosol] -> CoA-SH [cytosol] + PE [endoplasmic reticulum membrane]
Catalyst: Homologues of LPCAT4 [endoplasmic reticulum membrane], 2-acylglycerol-3-phosphate O-acyltransferase activity (EC 2.3.1.52)
Where:
  2-acyl LPE = 2-acyl-sn-glycero-3-phosphoethanolamine
  CoA-SH = coenzyme A(4-)
  PE = phosphatidylethanolamine zwitterion
  Homologues of LPCAT4 = any of LPCAT4 (PF3D7_0914200), LPCAT4 (PF3D7_1447700)
Evidence (PubMed): 18287005, 18195019, 18772128, 18458083, 18781350, 19351971
Leads on, in another pathway, to: PE is converted to PS by PTDSS2

Step 2: 1-acyl LPE is acylated to PE by LPEAT
acyl-CoA [cytosol] + 1-acyl LPE [endoplasmic reticulum membrane] -> CoA-SH [cytosol] + PE [endoplasmic reticulum membrane]
Catalyst: Homologues of LPCAT4 [endoplasmic reticulum membrane], 1-acylglycerol-3-phosphate O-acyltransferase activity (EC 2.3.1.51)
Where:
  1-acyl LPE = 1-acyl-sn-glycero-3-phosphoethanolamine
Evidence (PubMed): 18287005, 18195019, 18772128, 18458083, 18781350, 19351971
Leads on, in another pathway, to: PE is converted to PS by PTDSS2

Members (2): PF3D7_0914200, PF3D7_1447700

Name of the pathway: Acyl chain remodelling of PE
Reactome R-PFA-1482839; GO: phosphatidylethanolamine acyl-chain remodeling (GO:0036152)

Part of: Glycerophospholipid biosynthesis

Evidence (PubMed): 18287005, 12359733, 18195019, 20705608, 18458083